# Pantothenate and CoA biosynthesis - Beta vulgaris (sugar beet)
KEGG pathway bvg00770
Organism: Beta vulgaris (sugar beet) (Eukaryotes > Plants > Eudicots > Goosefoot family)
Genes are placed on KEGG's reference pathway by orthology. The organism may not use every step.
Class: Metabolism > Metabolism of cofactors and vitamins

## Coenzyme A biosynthesis, pantothenate => CoA (module M00120, complete in this genome)
Step 1: Pantothenate => D-4'-Phosphopantothenate. ATP + Pantothenate <=> ADP + D-4'-Phosphopantothenate (R03018, EC 2.7.1.33). Catalysed by type II pantothenate kinase: 104897378.
Step 2: D-4'-Phosphopantothenate => (R)-4'-Phosphopantothenoyl-L-cysteine. ATP + D-4'-Phosphopantothenate + L-Cysteine <=> AMP + Diphosphate + (R)-4'-Phosphopantothenoyl-L-cysteine (R04230, EC 6.3.2.51). Catalysed by phosphopantothenate---cysteine ligase (ATP): 104895245.
Step 3: (R)-4'-Phosphopantothenoyl-L-cysteine => Pantetheine 4'-phosphate. (R)-4'-Phosphopantothenoyl-L-cysteine <=> Pantetheine 4'-phosphate + CO2 (R03269, EC 4.1.1.36). Catalysed by phosphopantothenoylcysteine decarboxylase: LOC104905387 (104905387).
Step 4: Pantetheine 4'-phosphate <=> Dephospho-CoA. ATP + Pantetheine 4'-phosphate <=> Diphosphate + Dephospho-CoA (R03035, EC 2.7.7.3). Catalysed by pantetheine-phosphate adenylyltransferase: LOC104895297 (104895297).
Step 5: Dephospho-CoA => CoA. ATP + Dephospho-CoA <=> ADP + CoA (R00130, EC 2.7.1.24). Catalysed by dephospho-CoA kinase: 104907077.

## Pyrimidine degradation, uracil => beta-alanine, thymine => 3-aminoisobutanoate (module M00046, complete in this genome)
Step 1: Uracil <=> 5,6-Dihydrouracil. 5,6-Dihydrouracil + NADP+ <=> Uracil + NADPH + H+ (R00978, EC 1.3.1.2). Catalysed by dihydropyrimidine dehydrogenase (NADP+): 104906088.
Step 2: 5,6-Dihydrouracil => 3-Ureidopropionate. 5,6-Dihydrouracil + H2O <=> 3-Ureidopropionate (R02269, EC 3.5.2.2). Catalysed by dihydropyrimidinase: 104890101.
Step 3: 3-Ureidopropionate => beta-Alanine. 3-Ureidopropionate + H2O <=> beta-Alanine + CO2 + Ammonia (R00905, EC 3.5.1.6). Catalysed by beta-ureidopropionase: 104904731.
Step 4: New starting compound: Thymine => (R)-5,6-Dihydrothymine. (R)-5,6-Dihydrothymine + NADP+ <=> Thymine + NADPH + H+ (R01415, EC 1.3.1.2). Catalysed by dihydropyrimidine dehydrogenase (NADP+): 104906088.
Step 5: (R)-5,6-Dihydrothymine => (R)-3-Ureidoisobutyrate. (R)-5,6-Dihydrothymine + H2O <=> (R)-3-Ureidoisobutyrate (R03055, EC 3.5.2.2). Catalysed by dihydropyrimidinase: 104890101.
Step 6: (R)-3-Ureidoisobutyrate => (R)-3-Amino-2-methylpropanoate. (R)-3-Ureidoisobutyrate + H2O <=> (R)-3-Amino-2-methylpropanoate + CO2 + Ammonia (R04666, EC 3.5.1.6). Catalysed by beta-ureidopropionase: 104904731.

## Pantothenate biosynthesis, 2-oxoisovalerate/spermine => pantothenate (module M00913, partly present)
Step 1: 3-Methyl-2-oxobutanoic acid => 2-Dehydropantoate. 5,10-Methylenetetrahydrofolate + 3-Methyl-2-oxobutanoic acid + H2O <=> Tetrahydrofolate + 2-Dehydropantoate (R01226, EC 2.1.2.11). Catalysed by 3-methyl-2-oxobutanoate hydroxymethyltransferase: 104886945.
Step 2: 2-Dehydropantoate <=> (R)-Pantoate. Reaction R02472. No gene is listed for this step.
Step 3: New starting compound: Spermine => 3-Aminopropanal. Spermine + Oxygen + H2O <=> Spermidine + 3-Aminopropanal + Hydrogen peroxide (R09076, EC 1.5.3.17). Catalysed by polyamine oxidase: 104902678, 104891257.
Step 4: 3-Aminopropanal => beta-Alanine. 3-Aminopropanal + NAD+ + H2O <=> beta-Alanine + NADH + H+ (R00904, EC 1.2.1.3). Catalysed by aldehyde dehydrogenase (NAD+): 104889977, 104890532, 104891026, 104897405, 104897407, 104897406, 104894249, 104895106.
Step 5: (R)-Pantoate + beta-Alanine => Pantothenate. ATP + (R)-Pantoate + beta-Alanine <=> AMP + Diphosphate + Pantothenate (R02473, EC 6.3.2.1). Catalysed by pantoate--beta-alanine ligase: 104899439.

## Further reactions
L-Valine <=> 3-Methyl-2-oxobutanoic acid. L-Valine + 2-Oxoglutarate <=> 3-Methyl-2-oxobutanoic acid + L-Glutamate (R01214, EC 2.6.1.42). Catalysed by branched-chain amino acid aminotransferase: 104902333, 104902334, 104901595, 104895858.
Pantetheine 4'-phosphate <=> Dephospho-CoA. Dephospho-CoA + H2O <=> Pantetheine 4'-phosphate + AMP (R03036, EC 3.6.1.9). Catalysed by ectonucleotide pyrophosphatase/phosphodiesterase family member 1/3: LOC104884386 (104884386).
CoA + Apo-[acyl-carrier protein] => Acyl-carrier protein + Adenosine 3',5'-bisphosphate. CoA + Apo-[acyl-carrier protein] <=> Adenosine 3',5'-bisphosphate + Acyl-carrier protein (R01625, EC 2.7.8.-). Catalysed by 4'-phosphopantetheinyl transferase: 104884397, 104898346.
Pyruvate => (S)-2-Acetolactate. (S)-2-Acetolactate + CO2 <=> 2 Pyruvate (R00226, EC 2.2.1.6). Catalysed by acetolactate synthase I/II/III large subunit: 104908017; acetolactate synthase I/III small subunit: LOC104889046 (104889046), LOC104890167 (104890167).
(S)-2-Acetolactate => (R)-2,3-Dihydroxy-3-methylbutanoate. (R)-2,3-Dihydroxy-3-methylbutanoate + NADP+ <=> (S)-2-Acetolactate + NADPH + H+ (R04439, EC 1.1.1.86). Catalysed by ketol-acid reductoisomerase: 104903537.
(R)-2,3-Dihydroxy-3-methylbutanoate => 3-Methyl-2-oxobutanoic acid. (R)-2,3-Dihydroxy-3-methylbutanoate <=> 3-Methyl-2-oxobutanoic acid + H2O (R04441, EC 4.2.1.9). Catalysed by dihydroxy-acid dehydratase: 104891737.
Pantetheine => Pantetheine 4'-phosphate. ATP + Pantetheine <=> ADP + Pantetheine 4'-phosphate (R02971, EC 2.7.1.33). Catalysed by type II pantothenate kinase: 104897378.
N-((R)-Pantothenoyl)-L-cysteine => (R)-4'-Phosphopantothenoyl-L-cysteine. ATP + N-((R)-Pantothenoyl)-L-cysteine <=> ADP + (R)-4'-Phosphopantothenoyl-L-cysteine (R04391, EC 2.7.1.33). Catalysed by type II pantothenate kinase: 104897378.

## Modules complete in this genome
Valine/isoleucine biosynthesis, pyruvate => valine / 2-oxobutanoate => isoleucine (M00019)
Pyrimidine degradation, uracil => beta-alanine, thymine => 3-aminoisobutanoate (M00046)
Coenzyme A biosynthesis, pantothenate => CoA (M00120)
